# Integrated stress response (ISR) signaling pathway - Petrimonas sp. IBARAKI
KEGG pathway pet04156
Organism: Petrimonas sp. IBARAKI (Prokaryotes > Bacteria > Bacteroidota > Petrimonas)
The steps and any description are KEGG's general ones. This genome's genes are matched to them by orthology.
Only part of this genome's gene assignments is listed here.
Class: Cellular Processes > Cell growth and death

Genes:
- PEIBARAKI_6370: molecular chaperone DnaK [K04043]
- PEIBARAKI_5416: 60 kDa chaperonin [K04077; EC 5.6.1.7]
- PEIBARAKI_4422: heat shock protein HtpG [K04079]
